3-deoxy-D-manno-octulosonate biosynthesis in Pseudarcicella hirudinis

Class: Carbohydrate biosynthesis. Proteins placed by automatic annotation (unreviewed entries).

Sub-pathway: 3-deoxy-D-manno-octulosonate from D-ribulose 5-phosphate
Step 2 of 3: 3-deoxy-8-phosphooctulonate synthase (EC 2.5.1.55). Genes: SAMN04515674_11862 (A0A1I5YEQ7)
  D-arabinose 5-phosphate + phosphoenolpyruvate + H2O = 3-deoxy-alpha-D-manno-2-octulosonate-8-phosphate + phosphate [RHEA:14053]
